13 > 6 > 1 > 5
Solanum tuberosum, MapMan bin assignment (Mercator4 v7, UniTato)

Identifier: 13.6.1.5
Parent bin: DNA damage response > base excision repair (BER) > lesion recognition and removal

Genes assigned to this bin (2):
- Soltu.DM.09G004240
- Soltu.DM.10G024770
